# Cationic antimicrobial peptide (CAMP) resistance - Pelagibacterium flavum
KEGG pathway pem01503
Organism: Pelagibacterium flavum (Prokaryotes > Bacteria > Alphaproteobacteria > Pelagibacterium)
Projected from a reference pathway through KEGG orthologs, so not all of it need apply to this organism.
Class: Human Diseases > Drug resistance: antimicrobial

[Interactions and regulation (reference wiring, genes placed by orthology)]
* lpxA activates KDO2-lipid A.

[Genes]
* OF122_09990: N-acetylmuramoyl-L-alanine amidase [K01448; EC 3.5.1.28]
* OF122_14855: Do family serine endopeptidase [K04771; EC 3.4.21.107]
* OF122_10275: TolC family outer membrane protein [K12340]
* lpxA (OF122_11020): acyl-ACP--UDP-N-acetylglucosamine O-acyltransferase [K00677; EC 2.3.1.129]
